Cysteine and methionine metabolism - Ignicoccus pacificus
KEGG pathway ipc00270
Organism: Ignicoccus pacificus (Prokaryotes > Archaea > Thermoproteota > Ignicoccus)
Projected from a reference pathway through KEGG orthologs, so not all of it need apply to this organism.
Class: Metabolism > Amino acid metabolism

[Methionine degradation (module M00035, partly present)]
1. L-Methionine => S-Adenosyl-L-methionine. Orthophosphate + Diphosphate + S-Adenosyl-L-methionine <=> ATP + L-Methionine + H2O (R00177, EC 2.5.1.6). Catalysed by S-adenosylmethionine synthetase: IPA_01685.
2. S-Adenosyl-L-methionine => S-Adenosyl-L-homocysteine. S-Adenosyl-L-methionine + DNA cytosine <=> S-Adenosyl-L-homocysteine + 5-Methylcytosine in DNA (R04858, EC 2.1.1.37). Catalysed by DNA (cytosine-5)-methyltransferase 1: IPA_03700.
3. S-Adenosyl-L-homocysteine => L-Homocysteine. S-Adenosyl-L-homocysteine + H2O <=> Adenosine + L-Homocysteine (R00192, EC 3.13.2.1). Catalysed by adenosylhomocysteinase: IPA_04605.
4. L-Serine + L-Homocysteine => L-Cystathionine. Reaction R01290. No gene is listed for this step.

[Further reactions]
  S-Adenosyl-L-methionine => S-Adenosylmethioninamine. S-Adenosyl-L-methionine + H+ <=> S-Adenosylmethioninamine + CO2 (R00178, EC 4.1.1.50). Catalysed by S-adenosylmethionine decarboxylase: IPA_01460, IPA_09410.
  S-Adenosylmethioninamine => 5'-Methylthioadenosine. S-Adenosylmethioninamine + Putrescine <=> 5'-Methylthioadenosine + Spermidine (R01920, EC 2.5.1.16). Catalysed by spermidine synthase: IPA_03145.
  5'-Methylthioadenosine => S-Methyl-5-thio-D-ribose 1-phosphate. 5'-Methylthioadenosine + Orthophosphate <=> Adenine + S-Methyl-5-thio-D-ribose 1-phosphate (R01402, EC 2.4.2.28). Catalysed by 5'-methylthioadenosine phosphorylase: IPA_00845, IPA_02600.
  S-Methyl-5-thio-D-ribose 1-phosphate <=> S-Methyl-5-thio-D-ribulose 1-phosphate (R04420, EC 5.3.1.23). Catalysed by methylthioribose-1-phosphate isomerase: IPA_04620.
  4-Phospho-L-aspartate => L-Aspartate 4-semialdehyde. L-Aspartate 4-semialdehyde + Orthophosphate + NADP+ <=> 4-Phospho-L-aspartate + NADPH + H+ (R02291, EC 1.2.1.11). Catalysed by aspartate-semialdehyde dehydrogenase: IPA_09580.
  O-Succinyl-L-homoserine => L-Cystathionine. O-Succinyl-L-homoserine + L-Cysteine <=> L-Cystathionine + Succinate (R03260, EC 2.5.1.48). Catalysed by cystathionine gamma-synthase: IPA_06925.
  L-Homoserine => O-Phospho-L-homoserine. ATP + L-Homoserine <=> ADP + O-Phospho-L-homoserine (R01771, EC 2.7.1.39). Catalysed by homoserine kinase: IPA_00700.
  L-Homocysteine => L-Methionine. 5-Methyltetrahydropteroyltri-L-glutamate + L-Homocysteine <=> Tetrahydropteroyltri-L-glutamate + L-Methionine (R04405, EC 2.1.1.14). Catalysed by 5-methyltetrahydropteroyltriglutamate--homocysteine methyltransferase: IPA_09605, IPA_09610.
  O-Acetyl-L-serine + Hydrogen sulfide => L-Cysteine. O-Acetyl-L-serine + Hydrogen sulfide <=> L-Cysteine + Acetate (R00897, EC 2.5.1.47). Catalysed by cysteine synthase: IPA_07535.
  O-Acetyl-L-homoserine => L-Homocysteine. O-Acetyl-L-homoserine + Thiosulfate + Thioredoxin + H+ <=> L-Homocysteine + Sulfite + Thioredoxin disulfide + Acetate (R02026). Catalysed by cystathionine gamma-synthase: IPA_06925.
  O-Acetyl-L-homoserine => L-Cystathionine. O-Acetyl-L-homoserine + L-Cysteine <=> L-Cystathionine + Acetate (R03217, EC 2.5.1.48). Catalysed by cystathionine gamma-synthase: IPA_06925.
  O-Succinyl-L-homoserine => 2-Oxobutanoate. O-Succinyl-L-homoserine + H2O <=> 2-Oxobutanoate + Succinate + Ammonia (R00999, EC 2.5.1.48). Catalysed by cystathionine gamma-synthase: IPA_06925.
  O-Succinyl-L-homoserine => L-Homocysteine. O-Succinyl-L-homoserine + Hydrogen sulfide <=> L-Homocysteine + Succinate (R01288, EC 2.5.1.48). Catalysed by cystathionine gamma-synthase: IPA_06925.
  3-Phosphonooxypyruvate <=> 3-Phospho-D-glycerate. 3-Phospho-D-glycerate + NAD+ <=> 3-Phosphonooxypyruvate + NADH + H+ (R01513, EC 1.1.1.95). Catalysed by D-3-phosphoglycerate dehydrogenase / 2-oxoglutarate reductase: IPA_06635.
  O-Phospho-L-serine => L-Cysteine. O-Phospho-L-serine + Hydrogen sulfide <=> L-Cysteine + Orthophosphate (R07274, EC 2.5.1.47). Catalysed by cysteine synthase: IPA_07535.
  (2R)-3-Sulfolactate <=> 3-Sulfopyruvate. (2R)-3-Sulfolactate + NAD+ <=> 3-Sulfopyruvate + NADH + H+ (R07136, EC 1.1.1.37). Catalysed by malate dehydrogenase: IPA_04010.
